ARHGAP23
Organism: Homo sapiens

Predicted complexes listed under this subunit:
SAPCD1, ARHGAP23 [hu.MAP, hu.MAP3]